CDP-diacylglycerol biosynthesis in Ferroacidibacillus organovorans

Class: Phospholipid metabolism. Proteins placed by automatic annotation (unreviewed entries).

Sub-pathway: CDP-diacylglycerol from sn-glycerol 3-phosphate
Step 3 of 3: phosphatidate cytidylyltransferase (EC 2.7.7.41). Genes: ATW55_11225 (A0A117SX99), B2M26_11385 (A0A1V4ES06)
  a 1,2-diacyl-sn-glycero-3-phosphate + CTP + H(+) = a CDP-1,2-diacyl-sn-glycerol + diphosphate [RHEA:16229]
